One subsystem of EMBL GEMs Bacillus drentensis FJAT 10044, a genome-scale metabolic model of Bacillus drentensis FJAT 10044: 6 reactions and 6 genes.
The model file names no subsystems; reactions are grouped by the subsystem or pathway that their identifiers have in BiGG, VMH, KEGG or MetaCyc, so a group may be only a fragment of its pathway.

- L-Alanine + H2O + NAD+ -> H+ + NADH + Ammonium + Pyruvate in the cytosol. L-alanine dehydrogenase (EC 1.4.1.1), encoded by ald [WP_066251814_1] or ald [WP_066258134_1].
- L-Aspartate 4-semialdehyde + H+ + NADPH + Putrescine -> H2O + NADP+ + Carboxyspermidine in the cytosol. Carboxyspermidine dehydrogenase (EC 1.5.1.43), encoded by A6753_RS04455 [WP_066250210_1].
- H+ + Carboxyspermidine -> CO2 + Spermidine in the cytosol. Carboxynorspermidine decarboxylase (EC 4.1.1.96), encoded by nspC [WP_066250208_1].
- 2-Oxoglutarate + L-Glutamine + 2 H+ + Ferredoxin (reduced form 4:2) -> 2 L-Glutamate + Ferredoxin (oxidized form 4:2) in the cytosol. Glutamate synthase (Ferredoxin), encoded by WP_082797537.1.
- N2-Acetyl-L-ornithine + L-Glutamate <-> N-Acetyl-L-glutamate + Ornithine in the cytosol. Ornithine transacetylase (EC 2.3.1.35), encoded by WP_066251980.1 or argJ [WP_066259733_1].
- Glyceraldehyde 3-phosphate + L-Glutamine + Alpha-D-Ribose 5-phosphate -> L-Glutamate + H+ + 3 H2O + Phosphate + Pyridoxal 5'-phosphate in the cytosol. Pyridoxal-5-phosphate synthase, no gene assigned.

Genes: ald, nspC, A6753_RS04455, WP_082797537.1, WP_066251980.1, argJ

Subsystem: Amino Acid Metabolism